L-proline biosynthesis in Pseudoflavonifractor capillosus ATCC 29799

Class: Amino-acid biosynthesis. Proteins placed by automatic annotation (unreviewed entries).

Sub-pathway: L-glutamate 5-semialdehyde from L-glutamate
Step 1 of 2: glutamate 5-kinase (EC 2.7.2.11). Genes: proB (BACCAP_00118, A6NPK2)
  L-glutamate + ATP = L-glutamyl 5-phosphate + ADP [RHEA:14877]
Step 2 of 2: glutamate-5-semialdehyde dehydrogenase (EC 1.2.1.41). Genes: proA (BACCAP_00119, A6NPK3)
  L-glutamate 5-semialdehyde + phosphate + NADP(+) = L-glutamyl 5-phosphate + NADPH + H(+) [RHEA:19541]

Sub-pathway: L-proline from L-glutamate 5-semialdehyde
Step 1 of 1: pyrroline-5-carboxylate reductase (EC 1.5.1.2). Genes: proC (BACCAP_02054, A6NV19)
  L-proline + NAD(+) = (S)-1-pyrroline-5-carboxylate + NADH + 2 H(+) [RHEA:14105]
  L-proline + NADP(+) = (S)-1-pyrroline-5-carboxylate + NADPH + 2 H(+) [RHEA:14109]
